# Cell cycle organisation > mitosis and meiosis > meiotic recombination > meiotic crossover > class I interference-sensitive crossover pathway > MSH4-MSH5 Holliday junction stabilizing heterodimer

Organism: Allium sativum
Source: MapMan bin assignment (PLAZA 5.0)

Cell cycle organisation > mitosis and meiosis > meiotic recombination > meiotic crossover > class I interference-sensitive crossover pathway > MSH4-MSH5 Holliday junction stabilizing heterodimer > component MSH4 (3):
- Asa0G01398
- Asa1G00685
- Asa1G00644

Identifier: 13.3.5.5.1.2
Parent bin: Cell cycle organisation > mitosis and meiosis > meiotic recombination > meiotic crossover > class I interference-sensitive crossover pathway
Child terms with annotated genes: Cell cycle organisation > mitosis and meiosis > meiotic recombination > meiotic crossover > class I interference-sensitive crossover pathway > MSH4-MSH5 Holliday junction stabilizing heterodimer > component MSH4 (3)
